# Pectobacterium versatile MYP201603

Carbohydrate-active enzymes of this genome, by CAZy family (locus or protein name [GenBank protein]).
Taxonomy ID: 2488639
Lineage: cellular organisms; Bacteria; Pseudomonadati; Pseudomonadota; Gammaproteobacteria; Enterobacterales; Pectobacteriaceae; Pectobacterium
Glycoside Hydrolases (GH) in 44 proteins; GlycosylTransferases (GT) in 33 proteins; Polysaccharide Lyases (PL) in 13 proteins; Carbohydrate Esterases (CE) in 6 proteins; Carbohydrate-Binding Modules (CBM) in 8 proteins

GH1
  HG702_00815 [QQK70330.1]
  HG702_00945 [QQK70352.1]
  HG702_05390 [QQK71075.1]
  HG702_19330 [QQK74011.1]
  HG702_16240 [QQK72828.1]
  HG702_15370 [QQK72687.1]
  HG702_11890 [QQK72117.1]
  HG702_10400 (AscB) [QQK71870.1]
  HG702_16130 [QQK72809.1]
GH2
  HG702_15875 [QQK72769.1]
GH3
  HG702_10150 (NagZ) [QQK71827.1]
  HG702_14855 (BglX) [QQK72602.1]
GH4
  HG702_07540 [QQK71408.1]
GH5+CBM3
  HG702_10955 [QQK71964.1]
GH8
  HG702_00625 (BcsZ) [QQK70300.1]
GH12
  HG702_15110 [QQK72647.1]
GH13
  HG702_08815 (TreC) [QQK73903.1]
GH23
  HG702_07375 (MltF) [QQK71375.1]
  HG702_14800 [QQK72592.1]
GH23+CBM50+CBM50
  HG702_06915 (MltD) [QQK71301.1]
GH24
  HG702_20105 [QQK73459.1]
GH28
  HG702_08260 [QQK71521.1]
  HG702_17550 [QQK73041.1]
GH32
  HG702_21385 [QQK73665.1]
GH33
  HG702_05025 [QQK71017.1]
GH36
  HG702_19830 [QQK73413.1]
GH42
  HG702_07810 [QQK71450.1]
GH43
  HG702_04860 [QQK73858.1]
GH43+CBM91
  HG702_04600 [QQK70948.1]
GH53
  HG702_07815 [QQK71451.1]
GH73
  HG702_09640 (FlgJ) [QQK71740.1]
GH77
  HG702_03125 (MalQ) [QQK70696.1]
GH78
  HG702_14935 [QQK72615.1]
GH102
  HG702_18450 (MltA) [QQK73194.1]
GH103
  HG702_09200 [QQK71671.1]
  HG702_18125 (MltB) [QQK73138.1]
GH105
  HG702_05840 [QQK71153.1]
  HG702_05195 [QQK71045.1]
GH108
  HG702_13615 [QQK73951.1]
GH186
  HG702_09970 [QQK71795.1]
GHnc
  HG702_15945 [QQK72780.1]
  HG702_10095 (MltG) [QQK71818.1]
GT2
  HG702_02230 [QQK70552.1]
  HG702_00615 (BcsA) [QQK70298.1]
  HG702_09975 (MdoH) [QQK71796.1]
  HG702_09745 (fragment) [QQK71758.1]
  HG702_08000 (ArnC) [QQK73892.1]
  HG702_16315 [QQK72843.1]
  HG702_09765 [QQK71762.1]
  HG702_16370 [QQK72853.1]
GT2+GT2
  HG702_09755 [QQK71760.1]
GT4
  HG702_02270 [QQK70560.1]
  HG702_16365 (fragment) [QQK72852.1]
  HG702_09750 (fragment) [QQK71759.1]
GT5
  HG702_03060 (GlgA) [QQK70685.1]
GT8
  HG702_02260 [QQK70558.1]
  HG702_02265 (WaaO) [QQK70559.1]
GT9
  HG702_02290 (RfaF) [QQK70564.1]
  HG702_02170 [QQK70540.1]
  HG702_02275 (RfaQ) [QQK70561.1]
  HG702_02285 (RfaC) [QQK70563.1]
GT19
  HG702_18250 (LpxB) [QQK73159.1]
GT25
  HG702_02235 [QQK70553.1]
GT26
  HG702_02750 (RffM) [QQK70637.1]
GT30
  HG702_02180 (WaaA) [QQK70542.1]
GT32
  HG702_02185 [QQK70543.1]
GT35
  HG702_03120 (MalP) [QQK70695.1]
  HG702_03065 (GlgP) [QQK70686.1]
GT51
  HG702_03310 (MrcA) [QQK70728.1]
  HG702_21620 (MtgA) [QQK73706.1]
GT56
  HG702_02740 [QQK70635.1]
GT83
  HG702_08015 (ArnT) [QQK71485.1]
GT119
  HG702_04745 (FtsW) [QQK70973.1]
GT120
  HG702_02745 (WzyE) [QQK70636.1]
GT121
  HG702_02280 [QQK70562.1]
PL1
  HG702_03465 [QQK70751.1]
  HG702_03460 [QQK70750.1]
  HG702_08255 [QQK71520.1]
  HG702_15830 [QQK72763.1]
PL2
  HG702_11715 [QQK72088.1]
  HG702_13120 [QQK72316.1]
PL3
  HG702_18075 [QQK73130.1]
  HG702_11590 [QQK72071.1]
PL4
  HG702_19570 [QQK74015.1]
PL9
  HG702_01270 [QQK70401.1]
  HG702_13860 [QQK72442.1]
PL22
  HG702_13245 [QQK72338.1]
PL38
  HG702_21615 [QQK73705.1]
CE4
  HG702_19690 (PuuE) [QQK73390.1]
CE8
  HG702_07405 [QQK71381.1]
  HG702_01920 [QQK70507.1]
CE9
  HG702_16880 (NagA) [QQK73983.1]
CE11
  HG702_04780 (LpxC) [QQK73857.1]
CE12
  HG702_07410 [QQK71382.1]
CBM32
  HG702_19960 [QQK73434.1]
CBM48+GH13
  HG702_03050 (GlgX) [QQK70683.1]
  HG702_03045 (GlgB) [QQK70682.1]
CBM50+CBM50
  HG702_04145 (AmiB) [QQK70871.1]
CBM63
  HG702_12095 [QQK72154.1]